Organism: [Clostridium] clostridioforme 90A6. Proteins placed by automatic annotation (unreviewed entries).

Sub-pathway: UDP-alpha-D-glucuronate from UDP-alpha-D-glucose
Step 1 of 1: UDP-glucose 6-dehydrogenase (EC 1.1.1.22). Genes: HMPREF1083_00925 (R0D210)
  UDP-alpha-D-glucose + 2 NAD(+) + H2O = UDP-alpha-D-glucuronate + 2 NADH + 3 H(+) [RHEA:23596]

Pathway: UDP-alpha-D-glucuronate biosynthesis (nucleotide-sugar biosynthesis) in [Clostridium] clostridioforme 90A6.
